Organism: Rhodopseudomonas palustris HaA2. Proteins placed by automatic annotation (unreviewed entries).

Sub-pathway: IMP from 5-formamido-1-(5-phospho-D-ribosyl)imidazole-4-carboxamide
Step 1 of 1: IMP cyclohydrolase (EC 3.5.4.10); phosphoribosylaminoimidazolecarboxamide formyltransferase (EC 2.1.2.3). Genes: purH (RPB_0084, Q2J414)
  IMP + H2O = 5-formamido-1-(5-phospho-D-ribosyl)imidazole-4-carboxamide [RHEA:18445]
  (6R)-10-formyltetrahydrofolate + 5-amino-1-(5-phospho-beta-D-ribosyl)imidazole-4-carboxamide = 5-formamido-1-(5-phospho-D-ribosyl)imidazole-4-carboxamide + (6S)-5,6,7,8-tetrahydrofolate [RHEA:22192]

Sub-pathway: N(1)-(5-phospho-D-ribosyl)glycinamide from 5-phospho-alpha-D-ribose 1-diphosphate
Step 1 of 2: amidophosphoribosyltransferase (EC 2.4.2.14). Genes: purF (RPB_2452, Q2IXA3)
  5-phospho-beta-D-ribosylamine + L-glutamate + diphosphate = 5-phospho-alpha-D-ribose 1-diphosphate + L-glutamine + H2O [RHEA:14905]
Step 2 of 2: phosphoribosylamine--glycine ligase (EC 6.3.4.13). Genes: purD (RPB_1863, Q2IYY9)
  5-phospho-beta-D-ribosylamine + glycine + ATP = N(1)-(5-phospho-beta-D-ribosyl)glycinamide + ADP + phosphate + H(+) [RHEA:17453]

Sub-pathway: N(2)-formyl-N(1)-(5-phospho-D-ribosyl)glycinamide from N(1)-(5-phospho-D-ribosyl)glycinamide (10-formyl THF route)
Step 1 of 1: phosphoribosylglycinamide formyltransferase 1 (EC 2.1.2.2). Genes: purN (RPB_2488, Q2IX67)
  N(1)-(5-phospho-beta-D-ribosyl)glycinamide + (6R)-10-formyltetrahydrofolate = N(2)-formyl-N(1)-(5-phospho-beta-D-ribosyl)glycinamide + (6S)-5,6,7,8-tetrahydrofolate + H(+) [RHEA:15053]

Sub-pathway: 5-amino-1-(5-phospho-D-ribosyl)imidazole from N(2)-formyl-N(1)-(5-phospho-D-ribosyl)glycinamide
Step 1 of 2: phosphoribosylformylglycinamidine synthase (EC 6.3.5.3). Genes: purS (RPB_3718, Q2ITP7)
  N(2)-formyl-N(1)-(5-phospho-beta-D-ribosyl)glycinamide + L-glutamine + ATP + H2O = 2-formamido-N(1)-(5-O-phospho-beta-D-ribosyl)acetamidine + L-glutamate + ADP + phosphate + H(+) [RHEA:17129]
Step 2 of 2: phosphoribosylformylglycinamidine cyclo-ligase (EC 6.3.3.1). Genes: purM (RPB_2489, Q2IX66)
  2-formamido-N(1)-(5-O-phospho-beta-D-ribosyl)acetamidine + ATP = 5-amino-1-(5-phospho-beta-D-ribosyl)imidazole + ADP + phosphate + H(+) [RHEA:23032]

Sub-pathway: 5-amino-1-(5-phospho-D-ribosyl)imidazole-4-carboxylate from 5-amino-1-(5-phospho-D-ribosyl)imidazole (N5-CAIR route)
Step 1 of 2: 5-(carboxyamino)imidazole ribonucleotide synthase (EC 6.3.4.18). Genes: purK (RPB_1446, Q2J054)
  5-amino-1-(5-phospho-beta-D-ribosyl)imidazole + hydrogencarbonate + ATP = 5-carboxyamino-1-(5-phospho-D-ribosyl)imidazole + ADP + phosphate + 2 H(+) [RHEA:19317]
Step 2 of 2: 5-(carboxyamino)imidazole ribonucleotide mutase (EC 5.4.99.18). Genes: purE (RPB_1447, Q2J053)
  5-carboxyamino-1-(5-phospho-D-ribosyl)imidazole + H(+) = 5-amino-1-(5-phospho-D-ribosyl)imidazole-4-carboxylate [RHEA:13193]

Sub-pathway: 5-amino-1-(5-phospho-D-ribosyl)imidazole-4-carboxamide from 5-amino-1-(5-phospho-D-ribosyl)imidazole-4-carboxylate
Step 1 of 2: phosphoribosylaminoimidazolesuccinocarboxamide synthase (EC 6.3.2.6). Genes: purC (RPB_3719, Q2ITP6), purC (RPB_0702, Q2J297)
  5-amino-1-(5-phospho-D-ribosyl)imidazole-4-carboxylate + L-aspartate + ATP = (2S)-2-[5-amino-1-(5-phospho-beta-D-ribosyl)imidazole-4-carboxamido]succinate + ADP + phosphate + 2 H(+) [RHEA:22628]
Step 2 of 2: adenylosuccinate lyase (EC 4.3.2.2). Genes: RPB_3693 (Q2ITS2)
  (2S)-2-[5-amino-1-(5-phospho-beta-D-ribosyl)imidazole-4-carboxamido]succinate = 5-amino-1-(5-phospho-beta-D-ribosyl)imidazole-4-carboxamide + fumarate [RHEA:23920]
  N(6)-(1,2-dicarboxyethyl)-AMP = fumarate + AMP [RHEA:16853]

Sub-pathway: formate from 10-formyl-5,6,7,8-tetrahydrofolate
Step 1 of 1: formyltetrahydrofolate deformylase (EC 3.5.1.10). Genes: purU (RPB_1577, Q2IZS3), purU (RPB_1145, Q2J105)
  (6R)-10-formyltetrahydrofolate + H2O = (6S)-5,6,7,8-tetrahydrofolate + formate + H(+) [RHEA:19833]

Pathway: IMP biosynthesis via de novo pathway (purine metabolism) in Rhodopseudomonas palustris HaA2.
